Pathway: Citrate cycle (TCA cycle) - Dyadobacter chenhuakuii
KEGG pathway dyc00020
Organism: Dyadobacter chenhuakuii (Prokaryotes > Bacteria > Bacteroidota > Dyadobacter)
Genes are placed on KEGG's reference pathway by orthology. The organism may not use every step.
Class: Metabolism > Carbohydrate metabolism

The citrate cycle (TCA cycle, Krebs cycle) is an important aerobic pathway for the final steps of the oxidation of carbohydrates and fatty acids. The cycle starts with acetyl-CoA, the activated form of acetate, derived from glycolysis and pyruvate oxidation for carbohydrates and from beta oxidation of fatty acids. The two-carbon acetyl group in acetyl-CoA is transferred to the four-carbon compound of oxaloacetate to form the six-carbon compound of citrate. In a series of reactions two carbons in citrate are oxidized to CO2 and the reaction pathway supplies NADH for use in the oxidative phosphorylation and other metabolic processes. The pathway also supplies important precursor metabolites including 2-oxoglutarate. At the end of the cycle the remaining four-carbon part is transformed back to oxaloacetate. According to the genome sequence data, many organisms seem to lack genes for the full cycle, but contain genes for specific segments.

Citrate cycle (TCA cycle, Krebs cycle) (module M00009, complete in this genome):
Step 1: Acetyl-CoA + Oxaloacetate <=> Citrate. Citrate + CoA <=> Acetyl-CoA + H2O + Oxaloacetate (R00351, EC 2.3.3.1). Catalysed by citrate synthase: NFI80_05825.
Step 2: Citrate <=> Isocitrate. Citrate <=> cis-Aconitate + H2O (R01325, EC 4.2.1.3). Catalysed by aconitate hydratase: NFI80_04880; aconitate hydratase 2 / 2-methylisocitrate dehydratase: NFI80_04875. Then: Isocitrate <=> cis-Aconitate + H2O (R01900, EC 4.2.1.3). Catalysed by aconitate hydratase: NFI80_04880; aconitate hydratase 2 / 2-methylisocitrate dehydratase: NFI80_04875. Alternatively: Citrate <=> Isocitrate (R01324, EC 4.2.1.3). Catalysed by aconitate hydratase: NFI80_04880; aconitate hydratase 2 / 2-methylisocitrate dehydratase: NFI80_04875.
Step 3: Isocitrate => 2-Oxoglutarate. Isocitrate + NADP+ <=> Oxalosuccinate + NADPH + H+ (R01899, EC 1.1.1.42). Catalysed by isocitrate dehydrogenase: NFI80_18870. Then: Oxalosuccinate <=> 2-Oxoglutarate + CO2 (R00268, EC 1.1.1.42). Catalysed by isocitrate dehydrogenase: NFI80_18870. Alternatively: Isocitrate + NADP+ <=> 2-Oxoglutarate + CO2 + NADPH + H+ (R00267, EC 1.1.1.42). Catalysed by isocitrate dehydrogenase: NFI80_18870.
Step 4: 2-Oxoglutarate + Enzyme N6-(lipoyl)lysine => [Dihydrolipoyllysine-residue succinyltransferase] S-succinyldihydrolipoyllysine. 2-Oxoglutarate + Thiamin diphosphate <=> 3-Carboxy-1-hydroxypropyl-ThPP + CO2 (R00621, EC 1.2.4.2). Catalysed by 2-oxoglutarate dehydrogenase E1 component: NFI80_24890. Then: 3-Carboxy-1-hydroxypropyl-ThPP + Enzyme N6-(lipoyl)lysine <=> [Dihydrolipoyllysine-residue succinyltransferase] S-succinyldihydrolipoyllysine + Thiamin diphosphate (R03316, EC 1.2.4.2). Catalysed by 2-oxoglutarate dehydrogenase E1 component: NFI80_24890. Alternatively: 2-Oxoglutarate + Enzyme N6-(lipoyl)lysine <=> [Dihydrolipoyllysine-residue succinyltransferase] S-succinyldihydrolipoyllysine + CO2 (R01700, EC 1.2.4.2). Catalysed by 2-oxoglutarate dehydrogenase E1 component: NFI80_24890.
Step 5: [Dihydrolipoyllysine-residue succinyltransferase] S-succinyldihydrolipoyllysine <=> Succinyl-CoA + Enzyme N6-(dihydrolipoyl)lysine. Succinyl-CoA + Enzyme N6-(dihydrolipoyl)lysine <=> CoA + [Dihydrolipoyllysine-residue succinyltransferase] S-succinyldihydrolipoyllysine (R02570, EC 2.3.1.61). Catalysed by 2-oxoglutarate dehydrogenase E2 component (dihydrolipoamide succinyltransferase): NFI80_05355, odhB (NFI80_24895).
Step 6: Enzyme N6-(dihydrolipoyl)lysine <=> Enzyme N6-(lipoyl)lysine. Enzyme N6-(dihydrolipoyl)lysine + NAD+ <=> Enzyme N6-(lipoyl)lysine + NADH + H+ (R07618, EC 1.8.1.4). Catalysed by dihydrolipoyl dehydrogenase: lpdA (NFI80_17550).
Step 7: Succinyl-CoA <=> Succinate. ATP + Succinate + CoA <=> ADP + Orthophosphate + Succinyl-CoA (R00405, EC 6.2.1.5). Catalysed by succinyl-CoA synthetase alpha subunit: sucD (NFI80_22910); succinyl-CoA synthetase beta subunit: sucC (NFI80_23775).
Step 8: Succinate <=> Fumarate. Quinone + Succinate <=> Hydroquinone + Fumarate (R02164, EC 1.3.5.1). Catalysed by succinate dehydrogenase flavoprotein subunit: NFI80_17655; succinate dehydrogenase iron-sulfur subunit: NFI80_17650; succinate dehydrogenase cytochrome b subunit: NFI80_17660.
Step 9: Fumarate <=> (S)-Malate. (S)-Malate <=> Fumarate + H2O (R01082, EC 4.2.1.2). Catalysed by fumarate hydratase, class II: fumC (NFI80_23365).
Step 10: (S)-Malate => Oxaloacetate. (S)-Malate + NAD+ <=> Oxaloacetate + NADH + H+ (R00342, EC 1.1.1.37). Catalysed by malate dehydrogenase: mdh (NFI80_14865). Alternatively: (S)-Malate + Quinone <=> Oxaloacetate + Hydroquinone (R00361, EC 1.1.5.4). Catalysed by malate dehydrogenase (quinone): NFI80_14495.

Pyruvate oxidation, pyruvate => acetyl-CoA (module M00307, complete in this genome):
Step 1: Pyruvate + Thiamin diphosphate => 2-(alpha-Hydroxyethyl)thiamine diphosphate. Pyruvate + Thiamin diphosphate <=> 2-(alpha-Hydroxyethyl)thiamine diphosphate + CO2 (R00014, EC 1.2.4.1). Catalysed by pyruvate dehydrogenase E1 component subunit alpha: pdhA (NFI80_18040); pyruvate dehydrogenase E1 component subunit beta: NFI80_19765.
Step 2: 2-(alpha-Hydroxyethyl)thiamine diphosphate + Enzyme N6-(lipoyl)lysine <=> [Dihydrolipoyllysine-residue acetyltransferase] S-acetyldihydrolipoyllysine + Thiamin diphosphate (R03270, EC 1.2.4.1). Catalysed by pyruvate dehydrogenase E1 component subunit alpha: pdhA; pyruvate dehydrogenase E1 component subunit beta: NFI80_19765.
Step 3: [Dihydrolipoyllysine-residue acetyltransferase] S-acetyldihydrolipoyllysine <=> Acetyl-CoA + Enzyme N6-(dihydrolipoyl)lysine. Acetyl-CoA + Enzyme N6-(dihydrolipoyl)lysine <=> CoA + [Dihydrolipoyllysine-residue acetyltransferase] S-acetyldihydrolipoyllysine (R02569, EC 2.3.1.12). Catalysed by pyruvate dehydrogenase E2 component (dihydrolipoyllysine-residue acetyltransferase): NFI80_10860.
* Alternative to steps 1-3: Pyruvate => Acetyl-CoA. Pyruvate + CoA + NAD+ <=> Acetyl-CoA + CO2 + NADH + H+ (R00209, EC 1.2.1.104). Catalysed by pyruvate dehydrogenase E1 component subunit alpha: pdhA; pyruvate dehydrogenase E1 component subunit beta: NFI80_19765; dihydrolipoyl dehydrogenase: lpdA; pyruvate dehydrogenase E2 component (dihydrolipoyllysine-residue acetyltransferase): NFI80_10860.
Step 4: Enzyme N6-(dihydrolipoyl)lysine <=> Enzyme N6-(lipoyl)lysine. Reaction R07618 (lpdA), as in step 6 of module M00009.

Compounds on the reference map, across all species:
Pyruvate; Acetyl-CoA; 2-Oxoglutarate; Oxaloacetate; Succinate; Thiamin diphosphate; Phosphoenolpyruvate; Succinyl-CoA; Fumarate; (S)-Malate; Citrate; Isocitrate; cis-Aconitate; 2-(alpha-Hydroxyethyl)thiamine diphosphate; Oxalosuccinate; 3-Carboxy-1-hydroxypropyl-ThPP; Enzyme N6-(lipoyl)lysine; Enzyme N6-(dihydrolipoyl)lysine; [Dihydrolipoyllysine-residue succinyltransferase] S-succinyldihydrolipoyllysine; [Dihydrolipoyllysine-residue acetyltransferase] S-acetyldihydrolipoyllysine

Modules complete in this genome:
* Citrate cycle, first carbon oxidation, oxaloacetate => 2-oxoglutarate (M00010)
* Citrate cycle, second carbon oxidation, 2-oxoglutarate => oxaloacetate (M00011)
* Citrate cycle (TCA cycle, Krebs cycle) (M00009)
* Pyruvate oxidation, pyruvate => acetyl-CoA (M00307)

Related pathways:
* Glycolysis / Gluconeogenesis; Ascorbate and aldarate metabolism; Fatty acid biosynthesis; Fatty acid degradation; Oxidative phosphorylation; Arginine biosynthesis; Alanine, aspartate and glutamate metabolism; Valine, leucine and isoleucine degradation; Tyrosine metabolism; D-Amino acid metabolism; Glyoxylate and dicarboxylate metabolism
